UDP-N-acetyl-D-galactosamine biosynthesis III in Saccharina japonica
Subsystem of 16bestgem Saccharina japonica, a genome-scale metabolic model of Saccharina japonica. It holds 3 reactions and 12 genes.

1. beta-D-Glucose 6-phosphate ketol-isomerase
   α-D-glucose 6-phosphate ⇌ β-D-fructofuranose 6-phosphate  (cytosol)
   Genes: (SJ08179) or (SJ00085) or (SJ05004) or (SJ06599) or (SJ00085 and SJ08179)

2. D-fructose-6-phosphate amidotransferase
   β-D-fructofuranose 6-phosphate + L-glutamine ⇌ D-glucosamine 6-phosphate + L-glutamate  (cytosol)
   Genes: (SJ18633 and SJ03419) or (SJ04442) or (SJ18633) or (SJ03419) or (SJ07743 and SJ00411) or (SJ07743)

3. RXN-13760
   UTP + N-acetyl-α-D-galactosamine 1-phosphate + H+ → diphosphate + UDP-N-acetyl-α-D-galactosamine  (cytosol)
   Genes: (SJ16454) or (SJ08662 and SJ06954) or (SJ08662) or (SJ06954)